Chlorocyclohexane and chlorobenzene degradation - Roseinatronobacter sp. S2
KEGG pathway pbae00361
Organism: Roseinatronobacter sp. S2 (Prokaryotes > Bacteria > Alphaproteobacteria > Roseinatronobacter)
Projected from a reference pathway through KEGG orthologs, so not all of it need apply to this organism.
Class: Metabolism > Xenobiotics biodegradation and metabolism

Reactions:
* Chloroacetic acid => Glycolate. Chloroacetic acid + H2O <=> Glycolate + Hydrochloric acid (R05287, EC 3.8.1.2). Catalysed by 2-haloacid dehalogenase: P8S53_10935.
* 4-Chlorocatechol => 5-Chloro-2-hydroxymuconic semialdehyde. 4-Chlorocatechol + Oxygen <=> 5-Chloro-2-hydroxymuconic semialdehyde (R05406, EC 1.13.11.2). Catalysed by catechol 2,3-dioxygenase: P8S53_01795.
